alpha-Linolenic acid metabolism in unclassified Bacteroides (metagenomic species pangenome msp_0118)
Subsystem of Gut microbiome atlas model msp_0118, a genome-scale metabolic model of unclassified Bacteroides (metagenomic species pangenome msp_0118). It holds 3 reactions.
The model file names no subsystems; reactions are grouped by the subsystem or pathway that their identifiers have in BiGG, VMH, KEGG or MetaCyc, so a group may be only a fragment of its pathway.

1. rxn07679, EC 4.2.1.17, 4.2.1.74
   H2O + trans-2-Enoyl-OPC8-CoA => 3-Hydroxy-OPC8-CoA  (cytosol)

2. rxn07683, EC 4.2.1.17, 4.2.1.74
   H2O + trans-2-Enoyl-OPC6-CoA => 3-Hydroxy-OPC6-CoA  (cytosol)

3. rxn07687, EC 4.2.1.17, 4.2.1.74
   H2O + trans-2-Enoyl-OPC4-CoA => 3-Hydroxy-OPC4-CoA  (cytosol)